Pathway: Caprolactam degradation - Moraxella nasovis
KEGG pathway mns00930
Organism: Moraxella nasovis (Prokaryotes > Bacteria > other Gammaproteobacteria > Moraxella)
The steps and any description are KEGG's general ones. This genome's genes are matched to them by orthology.
Class: Metabolism > Xenobiotics biodegradation and metabolism

## Reactions
* 5-Carboxy-2-pentenoyl-CoA => (3S)-3-Hydroxyadipyl-CoA. 5-Carboxy-2-pentenoyl-CoA + H2O <=> (3S)-3-Hydroxyadipyl-CoA (R06942, EC 4.2.1.17). Catalysed by 3-hydroxyacyl-CoA dehydrogenase / enoyl-CoA hydratase / 3-hydroxybutyryl-CoA epimerase / enoyl-CoA isomerase: fadB (LU293_05715).
* (3S)-3-Hydroxyadipyl-CoA => 3-Oxoadipyl-CoA. (3S)-3-Hydroxyadipyl-CoA + NAD+ <=> 3-Oxoadipyl-CoA + NADH + H+ (R06941, EC 1.1.1.35). Catalysed by 3-hydroxyacyl-CoA dehydrogenase / enoyl-CoA hydratase / 3-hydroxybutyryl-CoA epimerase / enoyl-CoA isomerase: fadB.
